Organism: Sinorhizobium meliloti 1021. Proteins placed by automatic annotation (unreviewed entries).

Sub-pathway: D-ribose 5-phosphate from beta-D-ribopyranose
Step 2 of 2: ribokinase (EC 2.7.1.15). Genes: rbsK (SMc01103, Q92SH8)
  D-ribose + ATP = D-ribose 5-phosphate + ADP + H(+) [RHEA:13697]

Pathway: D-ribose degradation (carbohydrate metabolism) in Sinorhizobium meliloti 1021.
